Organism: Pontixanthobacter aquaemixtae. Proteins placed by automatic annotation (unreviewed entries).

Sub-pathway: isocitrate from oxaloacetate
Step 1 of 2: citrate synthase (unknown stereospecificity) (EC 2.3.3.16); citrate (Si)-synthase (EC 2.3.3.1). Genes: GRI41_05815 (A0A844ZRF7)
  oxaloacetate + acetyl-CoA + H2O = citrate + CoA + H(+) [RHEA:16845]
Step 2 of 2: aconitate hydratase (EC 4.2.1.3); 2-methylisocitrate dehydratase (EC 4.2.1.99). Genes: acnA (GRI41_13120, A0A844ZX18)
  citrate = D-threo-isocitrate [RHEA:10336]
  (2S,3R)-3-hydroxybutane-1,2,3-tricarboxylate = 2-methyl-cis-aconitate + H2O [RHEA:17941]

Sub-pathway: succinate from succinyl-CoA (ligase route)
Step 1 of 1: succinate--CoA ligase (ADP-forming) (EC 6.2.1.5); succinate--CoA ligase (GDP-forming) (EC 6.2.1.4). Genes: sucD (GRI41_07215, A0A844ZRY0)
  succinate + ATP + CoA = succinyl-CoA + ADP + phosphate [RHEA:17661]
  GTP + succinate + CoA = succinyl-CoA + GDP + phosphate [RHEA:22120]
Step 1 of 1: succinate--CoA ligase (ADP-forming) (EC 6.2.1.5); succinate--CoA ligase (GDP-forming) (EC 6.2.1.4); malate--CoA ligase (EC 6.2.1.9). Genes: sucC (GRI41_10850, A0A844ZTQ1)
  succinate + ATP + CoA = succinyl-CoA + ADP + phosphate [RHEA:17661]
  GTP + succinate + CoA = succinyl-CoA + GDP + phosphate [RHEA:22120]
  (S)-malate + ATP + CoA = (S)-malyl-CoA + ADP + phosphate [RHEA:26193]

Sub-pathway: fumarate from succinate (eukaryal route)
Step 1 of 1: succinate dehydrogenase (EC 1.3.5.1). Genes: GRI41_06440 (A0A844ZRI5), sdhB (GRI41_06110, A0A844ZUB7)
  a quinone + succinate = fumarate + a quinol [RHEA:40523]

Not placed at a step:
Other members. Genes: sdhD (GRI41_06445, A0A844ZSI6)

Pathway: tricarboxylic acid cycle (carbohydrate metabolism) in Pontixanthobacter aquaemixtae.
